Organism: Lachancea lanzarotensis. Proteins placed by automatic annotation (unreviewed entries).

Member: tRNA 4-demethylwyosine synthase (AdoMet-dependent) (EC 4.1.3.44). Genes: LALA0_S05e06128g (A0A0C7MXQ3)
  N(1)-methylguanosine(37) in tRNA(Phe) + pyruvate + S-adenosyl-L-methionine = 4-demethylwyosine(37) in tRNA(Phe) + 5'-deoxyadenosine + L-methionine + CO2 + H2O [RHEA:36347]
Member: tRNA(Phe) (4-demethylwyosine(37)-C(7)) aminocarboxypropyltransferase (EC 2.5.1.114). Genes: LALA0_S03e01266g (A0A0C7MNB4)
  4-demethylwyosine(37) in tRNA(Phe) + S-adenosyl-L-methionine = 4-demethyl-7-[(3S)-3-amino-3-carboxypropyl]wyosine(37) in tRNA(Phe) + S-methyl-5'-thioadenosine + H(+) [RHEA:36355]
Member: tRNA(Phe) {7-[3-amino-3-(methoxycarbonyl)propyl]wyosine(37)-N}-methoxycarbonyltransferase (EC 2.3.1.231); tRNA(Phe) [7-(3-amino-3-carboxypropyl)wyosine(37)-O]-methyltransferase (EC 2.1.1.290). Genes: LALA0_S13e02168g (A0A0C7N3I1)
  7-[(3S)-(3-amino-3-methoxycarbonyl)propyl]wyosine(37) in tRNA(Phe) + S-adenosyl-L-methionine + CO2 = wybutosine(37) in tRNA(Phe) + S-adenosyl-L-homocysteine + 2 H(+) [RHEA:37119]
  7-[(3S)-3-amino-3-carboxypropyl]wyosine(37) in tRNA(Phe) + S-adenosyl-L-methionine = 7-[(3S)-(3-amino-3-methoxycarbonyl)propyl]wyosine(37) in tRNA(Phe) + S-adenosyl-L-homocysteine [RHEA:36903]

Pathway: wybutosine-tRNA(Phe) biosynthesis (trna modification) in Lachancea lanzarotensis.
